2754044.3 (emmamglass/ProbioticsAndWomensHealth): Valine, leucine and isoleucine biosynthesis
Organism: Centipeda timonae
16 reactions and 10 genes.
The model file names no subsystems; reactions are grouped by the subsystem or pathway that their identifiers have in BiGG, VMH, KEGG or MetaCyc, so a group may be only a fragment of its pathway.
Identifiers like selt:BCS37_09310 are KEGG genes, often of other species, which seem to stand in for this genome's matching genes.

1. (R)-2,3-Dihydroxy-3-methylbutanoate:NADP+ oxidoreductase (rxn31783_c), EC 1.1.1.86
   NADP + 2,3-Dihydroxy-isovalerate <=> NADPH + H+ + 2-Oxo-3-hydroxyisovalerate  (cytosol)
   Genes: selt:BCS37_09310

2. (S)-2-Acetolactate methylmutase (rxn32500_c), EC 1.1.1.86, 5.4.99.3
   (2S)-2-hydroxy-2-methyl-3-oxobutanoate <=> 2-Oxo-3-hydroxyisovalerate  (cytosol)
   Genes: selt:BCS37_09310

3. (R)-2,3-Dihydroxy-3-methylpentanoate:NADP+ oxidoreductase (rxn31982_c), EC 1.1.1.86
   2,3-Dihydroxy-3-methylvalerate + NADP <=> NADPH + H+ + (R)-3-Hydroxy-3-methyl-2-oxopentanoate  (cytosol)
   Genes: selt:BCS37_09310

4. (S)-2-Aceto-2-hydroxybutanoate:NADP+ oxidoreductase (isomerizing) (rxn32798_c), EC 1.1.1.86, 5.4.99.3
   2-Aceto-2-hydroxybutanoate <=> (R)-3-Hydroxy-3-methyl-2-oxopentanoate  (cytosol)
   Genes: selt:BCS37_09310

5. (2R,3S)-3-isopropylmalate:NAD+ oxidoreductase (rxn37956_c), EC 1.1.1.85
   3-Isopropylmalate + NAD <=> 2-isopropyl-3-oxosuccinate + NADH + H+  (cytosol)
   Genes: selo:AXE86_03360

6. (S)-2-acetolactate pyruvate-lyase (carboxylating) (rxn30334_c), EC 2.2.1.6, 4.1.3.18
   2 Pyruvate + H+ => CO2 + (2S)-2-hydroxy-2-methyl-3-oxobutanoate  (cytosol)
   Genes: selt:BCS37_08345 or selt:BCS37_09315 or selt:BCS37_08340 or selt:BCS37_01965

7. (R)-2,3-Dihydroxy-3-methylbutanoate:NADP+ oxidoreductase (isomerizing) (rxn35351_c), EC 1.1.1.86
   (2S)-2-hydroxy-2-methyl-3-oxobutanoate + NADPH + H+ <=> (2R)-2,3-dihydroxy-3-methylbutanoate + NADP  (cytosol)
   Genes: selt:BCS37_09310

8. (R)-2,3-Dihydroxy-3-methylbutanoate hydro-lyase (rxn35527_c), EC 4.2.1.9
   (2R)-2,3-dihydroxy-3-methylbutanoate => H2O + 3-Methyl-2-oxobutanoate  (cytosol)
   Genes: selt:BCS37_05265

9. 2-Isopropylmalate Synthase (rxn30151_c), EC 2.3.3.13, 4.1.3.12
   H2O + Acetyl-CoA + 3-Methyl-2-oxobutanoate => CoA + H+ + 2-Isopropylmalate  (cytosol)
   Genes: selt:BCS37_04065

10. Isopropylmalate Isomerase (rxn27543_c), EC 4.2.1.33
   2-Isopropylmalate <=> 2-Isopropylmaleate + H2O  (cytosol)
   Genes: selt:BCS37_09305 or selt:BCS37_09300

11. Isopropylmalate Isomerase (rxn33015_c), EC 4.2.1.33
   3-Isopropylmalate <=> H2O + 2-Isopropylmaleate  (cytosol)
   Genes: selt:BCS37_09305 or selt:BCS37_09300

12. (R)-2-Methylmalate Hydro-Lyase (rxn32196_c), EC 4.2.1.35
   D-Citramalate <=> H2O + Citraconate  (cytosol)
   Genes: selt:BCS37_09305 or selt:BCS37_09300

13. 2-methylmaleate hydratase (rxn33387_c)
   Citraconate + H2O <=> D-erythro-3-Methylmalate  (cytosol)
   Genes: selt:BCS37_09305 or selt:BCS37_09300

14. (2R,3S)-3-methylmalate:NAD+ oxidoreductase (rxn32091_c), EC 1.1.1.85
   D-erythro-3-Methylmalate + NAD => NADH + CO2 + 2-Oxobutyrate  (cytosol)
   Genes: selo:AXE86_03360

15. Acetolactate Synthase (rxn27667_c), EC 2.2.1.6
   Pyruvate + H+ + 2-Oxobutyrate <=> CO2 + 2-Aceto-2-hydroxybutanoate  (cytosol)
   Genes: selt:BCS37_08345 or selt:BCS37_09315 or selt:BCS37_08340 or selt:BCS37_01965

16. Dihydroxy-Acid Dehydratase (rxn27818_c), EC 4.2.1.9
   2,3-Dihydroxy-3-methylvalerate => H2O + 3MOP  (cytosol)
   Genes: selt:BCS37_05265